# Carbohydrate metabolism > starch metabolism > granule initiation > initiation factor (MRC/PII1)

Organism: Actinidia chinensis
Source: MapMan bin assignment (PLAZA 5.0)

Genes assigned to this bin (2):
- Actinidia14601
- Actinidia15670

Identifier: 3.2.1.3
Parent bin: Carbohydrate metabolism > starch metabolism > granule initiation
